Adenosylcobalamin biosynthesis in Catenulispora acidiphila DSM 44928

Class: Cofactor biosynthesis. Proteins placed by automatic annotation (unreviewed entries).

Sub-pathway: cob(II)yrinate a,c-diamide from precorrin-2 (aerobic route)
Step 9 of 10: hydrogenobyrinic acid a,c-diamide synthase (glutamine-hydrolyzing) (EC 6.3.5.9). Genes: cobB (Caci_6037, C7QGL4)
  hydrogenobyrinate + 2 L-glutamine + 2 ATP + 2 H2O = hydrogenobyrinate a,c-diamide + 2 L-glutamate + 2 ADP + 2 phosphate + 2 H(+) [RHEA:12544]

Sub-pathway: adenosylcobalamin from cob(II)yrinate a,c-diamide
Step 2 of 7: corrinoid adenosyltransferase (EC 2.5.1.17). Genes: Caci_1221 (C7Q758)
  2 cob(II)alamin + reduced [electron-transfer flavoprotein] + 2 ATP = 2 adenosylcob(III)alamin + 2 triphosphate + oxidized [electron-transfer flavoprotein] + 3 H(+) [RHEA:28671]
  2 cob(II)yrinate a,c diamide + reduced [electron-transfer flavoprotein] + 2 ATP = 2 adenosylcob(III)yrinate a,c-diamide + 2 triphosphate + oxidized [electron-transfer flavoprotein] + 3 H(+) [RHEA:11528]
Step 5 of 7: adenosylcobinamide-phosphate guanylyltransferase (EC 2.7.7.62); adenosylcobinamide kinase (EC 2.7.1.156). Genes: Caci_1841 (C7QD52)
  adenosylcob(III)inamide phosphate + GTP + H(+) = adenosylcob(III)inamide-GDP + diphosphate [RHEA:22712]
  adenosylcob(III)inamide + ATP = adenosylcob(III)inamide phosphate + ADP + H(+) [RHEA:15769]
  adenosylcob(III)inamide + GTP = adenosylcob(III)inamide phosphate + GDP + H(+) [RHEA:15765]
Step 7 of 7: adenosylcobinamide-GDP ribazoletransferase (EC 2.7.8.26). Genes: cobS (Caci_1839, C7QD50)
  alpha-ribazole + adenosylcob(III)inamide-GDP = adenosylcob(III)alamin + GMP + H(+) [RHEA:16049]
  alpha-ribazole 5'-phosphate + adenosylcob(III)inamide-GDP = adenosylcob(III)alamin 5'-phosphate + GMP + H(+) [RHEA:23560]

Not placed at a step:
Other members. Genes: Caci_6989 (C7Q550), cobQ (Caci_6023, C7QGK0), Caci_6032 (C7QGK9), Caci_6033 (C7QGL0), Caci_6034 (C7QGL1), Caci_6035 (C7QGL2), Caci_6036 (C7QGL3), cobD (Caci_6127, C7QIA4), Caci_2319 (C7QJL4)
